L-methionine biosynthesis via de novo pathway in Rhodanobacter spathiphylli B39

Class: Amino-acid biosynthesis. Proteins placed by automatic annotation (unreviewed entries).

Sub-pathway: L-homoserine from L-aspartate
Step 2 of 3: aspartate-semialdehyde dehydrogenase (EC 1.2.1.11). Genes: asd (UU7_02322, I4W668)
  L-aspartate 4-semialdehyde + phosphate + NADP(+) = 4-phospho-L-aspartate + NADPH + H(+) [RHEA:24284]
Step 3 of 3: homoserine dehydrogenase (EC 1.1.1.3). Genes: thrA (UU7_12344, I4VXY5), thrA (UU7_09400, I4W151)
  L-homoserine + NAD(+) = L-aspartate 4-semialdehyde + NADH + H(+) [RHEA:15757]
  L-homoserine + NADP(+) = L-aspartate 4-semialdehyde + NADPH + H(+) [RHEA:15761]

Sub-pathway: L-methionine from L-homocysteine (MetH route)
Step 1 of 1: methionine synthase (EC 2.1.1.13). Genes: UU7_01967 (I4W5Z7)
  (6S)-5-methyl-5,6,7,8-tetrahydrofolate + L-homocysteine = (6S)-5,6,7,8-tetrahydrofolate + L-methionine [RHEA:11172]

Not placed at a step:
Other members. Genes: UU7_04002 (I4W4M4)
